Regulon: Vradi0048s00470 targets
Species: Vigna radiata
Database: PlantRegMap
Method: promoter motif matches that lie in conserved elements or pass the FunTFBS conservation filter

Targets with a functional binding site (FunTFBS) (37):
Vradi08g07310, Vradi06g02720, Vradi01g05310, Vradi04g02780, Vradi06g13110, Vradi02g06110, Vradi0215s00040, Vradi08g09590, Vradi0095s00020, Vradi07g13330, Vradi11g13370, Vradi02g13140, Vradi11g05870, Vradi09g03920, Vradi10g00750, Vradi08g19420, Vradi11g08990, Vradi0048s00430, Vradi06g01420, Vradi06g06300, Vradi11g02720, Vradi04g08590, Vradi0365s00010, Vradi0332s00180, Vradi05g02530,
Vradi02g08050, Vradi07g27840, Vradi05g18590, Vradi0263s00020, Vradi0165s00120, Vradi01g00760, Vradi09g04800, Vradi07g10010, Vradi0158s00300, Vradi01g00530, Vradi02g04910, Vradi03g05200

Targets with a motif in a conserved element (57):
Vradi0357s00070, Vradi07g17700, Vradi05g16110, Vradi08g18310, Vradi0086s00470, Vradi07g29690, Vradi10g06110, Vradi06g07120, Vradi07g23100, Vradi07g06440, Vradi01g09580, Vradi02g13290, Vradi09g00820, Vradi06g04240, Vradi01g08650, Vradi07g28330, Vradi01g12860, Vradi11g08380, Vradi05g01260, Vradi02g14330, Vradi11g10970, Vradi01g04950, Vradi0385s00110, Vradi0212s00060, Vradi01g06570,
Vradi06g02980, Vradi0298s00080, Vradi11g04750, Vradi03g00160, Vradi02g04070, Vradi06g14070, Vradi04g02440, Vradi10g00960, Vradi10g10400, Vradi08g07640, Vradi07g27010, Vradi11g01710, Vradi05g09080, Vradi0335s00040, Vradi08g01650, Vradi09g03530, Vradi07g18740, Vradi03g06700, Vradi08g10970, Vradi0111s00180, Vradi07g05980, Vradi10g07140, Vradi11g02510, Vradi02g12220, Vradi0083s01090,
Vradi10g07350, Vradi11g01590, Vradi02g04060, Vradi0043s00740, Vradi10g11820, Vradi07g14960, Vradi05g17920
